MapMan bin: Protein modification > phosphorylation > AGC protein kinase superfamily
Species: Avicennia marina
Database: MapMan bin assignment (PLAZA 5.0)
Identifier: 18.4.6
Parent bin: Protein modification > phosphorylation
Child terms with annotated genes: Protein modification > phosphorylation > AGC protein kinase superfamily > protein kinase (MAST) (3); Protein modification > phosphorylation > AGC protein kinase superfamily > protein kinase (PDK) (2); Protein modification > phosphorylation > AGC protein kinase superfamily > protein kinase (AGC-VI/PKA) (3); Protein modification > phosphorylation > AGC protein kinase superfamily > protein kinase (AGC-VII/NDR) (7); Protein modification > phosphorylation > AGC protein kinase superfamily > protein kinase (AGC-VIII) (23)

Protein modification > phosphorylation > AGC protein kinase superfamily > protein kinase (MAST) (3):
- MSTRG.1287
- MSTRG.4633
- MSTRG.9362

Protein modification > phosphorylation > AGC protein kinase superfamily > protein kinase (PDK) (2):
- MSTRG.9118
- MSTRG.27513

Protein modification > phosphorylation > AGC protein kinase superfamily > protein kinase (AGC-VI/PKA) (3):
- MSTRG.158
- MSTRG.23081
- MSTRG.8384

Protein modification > phosphorylation > AGC protein kinase superfamily > protein kinase (AGC-VII/NDR) (7):
MSTRG.12528, MSTRG.14076, MSTRG.18330, MSTRG.21482, MSTRG.25090, MSTRG.4142, MSTRG.9884

Protein modification > phosphorylation > AGC protein kinase superfamily > protein kinase (AGC-VIII) (23):
MSTRG.7122, MSTRG.20990, MSTRG.16058, MSTRG.7007, MSTRG.28151, MSTRG.21399, MSTRG.3143, MSTRG.14588, MSTRG.12853, MSTRG.12623, MSTRG.10359, MSTRG.17126, MSTRG.17718, MSTRG.14496, MSTRG.4931, MSTRG.20691, MSTRG.17717, MSTRG.18816, MSTRG.15801, MSTRG.19242, MSTRG.3211, MSTRG.18410, MSTRG.28029
